A KEGG organism pathway
Organism: Arcanobacterium phocisimile (Prokaryotes > Bacteria > Actinomycetota > Arcanobacterium)
Projected from a reference pathway through KEGG orthologs, so not all of it need apply to this organism.

Reactions
  Hexadecanoic acid => Palmitoyl-CoA. ATP + Hexadecanoic acid + CoA <=> AMP + Palmitoyl-CoA + Diphosphate (R01280, EC 6.2.1.3). Catalysed by long-chain-fatty-acid---CoA ligase: JTE88_02715, JTE88_03240.
  Long-chain fatty acid => Long-chain acyl-CoA. ATP + Long-chain fatty acid + CoA <=> AMP + Diphosphate + Long-chain acyl-CoA (R00390, EC 6.2.1.3). Catalysed by long-chain-fatty-acid---CoA ligase: JTE88_02715, JTE88_03240.

Other genes on the map
  JTE88_03555: hypothetical protein [K02078]

Name of this pathway: Fatty acid biosynthesis - Arcanobacterium phocisimile
KEGG pathway apho00061
Class: Metabolism > Lipid metabolism

Modules complete in this genome
  beta-Oxidation, acyl-CoA synthesis (M00086)
